RNA biosynthesis (part 2 of 2)
Carica papaya, MapMan bin assignment (PLAZA 5.0)

Identifier: 15
Child terms with annotated genes: RNA biosynthesis > DNA-dependent RNA polymerase (Pol) complexes (24); RNA biosynthesis > RNA polymerase I-dependent transcription (7); RNA biosynthesis > RNA polymerase II-dependent transcription (152); RNA biosynthesis > RNA polymerase III-dependent transcription (19); RNA biosynthesis > transcriptional regulation (1506); RNA biosynthesis > organelle machinery (63)

RNA biosynthesis > transcriptional regulation, continued:
Cpa.g.sc2.82, Cpa.g.sc2.88, Cpa.g.sc2.89, Cpa.g.sc20.16, Cpa.g.sc20.205, Cpa.g.sc20.206, Cpa.g.sc20.234, Cpa.g.sc20.41, Cpa.g.sc20.45, Cpa.g.sc20.63, Cpa.g.sc20.67, Cpa.g.sc20.85, Cpa.g.sc20.86, Cpa.g.sc20.95, Cpa.g.sc200.10, Cpa.g.sc200.36, Cpa.g.sc2011.1, Cpa.g.sc202.7, Cpa.g.sc203.5, Cpa.g.sc2070.1, Cpa.g.sc208.13, Cpa.g.sc2085.1, Cpa.g.sc209.10, Cpa.g.sc209.13, Cpa.g.sc209.24,
Cpa.g.sc209.3, Cpa.g.sc209.41, Cpa.g.sc209.8, Cpa.g.sc2092.1, Cpa.g.sc21.100, Cpa.g.sc21.106, Cpa.g.sc21.11, Cpa.g.sc21.133, Cpa.g.sc21.145, Cpa.g.sc21.159, Cpa.g.sc21.168, Cpa.g.sc21.170, Cpa.g.sc21.173, Cpa.g.sc21.176, Cpa.g.sc21.177, Cpa.g.sc21.185, Cpa.g.sc21.194, Cpa.g.sc21.195, Cpa.g.sc21.196, Cpa.g.sc21.207, Cpa.g.sc21.226, Cpa.g.sc21.26, Cpa.g.sc21.35, Cpa.g.sc21.4, Cpa.g.sc21.50,
Cpa.g.sc21.63, Cpa.g.sc21.69, Cpa.g.sc21.7, Cpa.g.sc21.70, Cpa.g.sc211.14, Cpa.g.sc211.22, Cpa.g.sc212.14, Cpa.g.sc212.3, Cpa.g.sc213.8, Cpa.g.sc214.11, Cpa.g.sc214.5, Cpa.g.sc215.3, Cpa.g.sc216.26, Cpa.g.sc22.34, Cpa.g.sc22.66, Cpa.g.sc22.83, Cpa.g.sc2216.1, Cpa.g.sc224.10, Cpa.g.sc224.4, Cpa.g.sc228.17, Cpa.g.sc23.106, Cpa.g.sc23.117, Cpa.g.sc23.57, Cpa.g.sc23.65, Cpa.g.sc23.81,
Cpa.g.sc2304.1, Cpa.g.sc231.1, Cpa.g.sc233.1, Cpa.g.sc233.17, Cpa.g.sc233.20, Cpa.g.sc235.4, Cpa.g.sc235.5, Cpa.g.sc235.6, Cpa.g.sc239.1, Cpa.g.sc24.41, Cpa.g.sc2423.2, Cpa.g.sc2423.4, Cpa.g.sc244.3, Cpa.g.sc244.7, Cpa.g.sc2483.1, Cpa.g.sc249.16, Cpa.g.sc249.7, Cpa.g.sc25.11, Cpa.g.sc25.114, Cpa.g.sc25.115, Cpa.g.sc25.116, Cpa.g.sc25.118, Cpa.g.sc25.124, Cpa.g.sc25.146, Cpa.g.sc25.27,
Cpa.g.sc25.41, Cpa.g.sc25.46, Cpa.g.sc25.69, Cpa.g.sc25.93, Cpa.g.sc25.96, Cpa.g.sc254.5, Cpa.g.sc254.6, Cpa.g.sc2586.1, Cpa.g.sc259.2, Cpa.g.sc2593.1, Cpa.g.sc26.135, Cpa.g.sc26.15, Cpa.g.sc26.173, Cpa.g.sc26.186, Cpa.g.sc26.2, Cpa.g.sc26.22, Cpa.g.sc26.24, Cpa.g.sc26.25, Cpa.g.sc26.316, Cpa.g.sc26.33, Cpa.g.sc26.5, Cpa.g.sc26.90, Cpa.g.sc26.96, Cpa.g.sc26.97, Cpa.g.sc2600.1,
Cpa.g.sc261.2, Cpa.g.sc2611.1, Cpa.g.sc264.16, Cpa.g.sc264.4, Cpa.g.sc265.1, Cpa.g.sc265.2, Cpa.g.sc265.3, Cpa.g.sc265.5, Cpa.g.sc265.6, Cpa.g.sc266.5, Cpa.g.sc2684.2, Cpa.g.sc27.135, Cpa.g.sc27.156, Cpa.g.sc27.16, Cpa.g.sc27.162, Cpa.g.sc27.18, Cpa.g.sc27.185, Cpa.g.sc27.230, Cpa.g.sc27.254, Cpa.g.sc27.35, Cpa.g.sc27.38, Cpa.g.sc27.40, Cpa.g.sc27.46, Cpa.g.sc27.81, Cpa.g.sc2741.1,
Cpa.g.sc2742.1, Cpa.g.sc2758.2, Cpa.g.sc2783.1, Cpa.g.sc2794.2, Cpa.g.sc28.162, Cpa.g.sc28.53, Cpa.g.sc28.61, Cpa.g.sc28.71, Cpa.g.sc280.1, Cpa.g.sc282.15, Cpa.g.sc282.7, Cpa.g.sc286.12, Cpa.g.sc287.4, Cpa.g.sc289.4, Cpa.g.sc289.6, Cpa.g.sc29.114, Cpa.g.sc29.118, Cpa.g.sc29.121, Cpa.g.sc29.132, Cpa.g.sc29.135, Cpa.g.sc29.139, Cpa.g.sc29.163, Cpa.g.sc29.29, Cpa.g.sc29.66, Cpa.g.sc29.71,
Cpa.g.sc29.96, Cpa.g.sc3.115, Cpa.g.sc3.138, Cpa.g.sc3.145, Cpa.g.sc3.170, Cpa.g.sc3.196, Cpa.g.sc3.213, Cpa.g.sc3.225, Cpa.g.sc3.227, Cpa.g.sc3.229, Cpa.g.sc3.239, Cpa.g.sc3.271, Cpa.g.sc3.300, Cpa.g.sc3.311, Cpa.g.sc3.342, Cpa.g.sc3.363, Cpa.g.sc3.402, Cpa.g.sc3.43, Cpa.g.sc3.501, Cpa.g.sc3.502, Cpa.g.sc3.503, Cpa.g.sc3.509, Cpa.g.sc3.51, Cpa.g.sc3.514, Cpa.g.sc3.516,
Cpa.g.sc3.53, Cpa.g.sc3.55, Cpa.g.sc3.87, Cpa.g.sc3.98, Cpa.g.sc30.114, Cpa.g.sc30.133, Cpa.g.sc30.148, Cpa.g.sc30.163, Cpa.g.sc30.164, Cpa.g.sc30.166, Cpa.g.sc30.48, Cpa.g.sc30.61, Cpa.g.sc30.64, Cpa.g.sc300.4, Cpa.g.sc3097.1, Cpa.g.sc31.37, Cpa.g.sc31.38, Cpa.g.sc31.76, Cpa.g.sc3143.1, Cpa.g.sc318.1, Cpa.g.sc3189.1, Cpa.g.sc3189.2, Cpa.g.sc32.14, Cpa.g.sc32.94, Cpa.g.sc320.2,
Cpa.g.sc33.151, Cpa.g.sc33.181, Cpa.g.sc33.182, Cpa.g.sc33.206, Cpa.g.sc33.207, Cpa.g.sc33.29, Cpa.g.sc331.6, Cpa.g.sc333.1, Cpa.g.sc3367.1, Cpa.g.sc34.111, Cpa.g.sc34.132, Cpa.g.sc34.210, Cpa.g.sc34.221, Cpa.g.sc34.30, Cpa.g.sc34.36, Cpa.g.sc34.40, Cpa.g.sc34.41, Cpa.g.sc34.54, Cpa.g.sc34.62, Cpa.g.sc34.69, Cpa.g.sc346.1, Cpa.g.sc347.10, Cpa.g.sc347.11, Cpa.g.sc347.13, Cpa.g.sc347.14,
Cpa.g.sc347.2, Cpa.g.sc347.4, Cpa.g.sc347.5, Cpa.g.sc347.7, Cpa.g.sc347.8, Cpa.g.sc348.1, Cpa.g.sc348.10, Cpa.g.sc348.3, Cpa.g.sc348.4, Cpa.g.sc348.6, Cpa.g.sc348.7, Cpa.g.sc348.8, Cpa.g.sc348.9, Cpa.g.sc3486.1, Cpa.g.sc349.2, Cpa.g.sc35.12, Cpa.g.sc35.34, Cpa.g.sc358.1, Cpa.g.sc36.105, Cpa.g.sc36.112, Cpa.g.sc36.12, Cpa.g.sc36.134, Cpa.g.sc36.149, Cpa.g.sc36.170, Cpa.g.sc36.180,
Cpa.g.sc36.191, Cpa.g.sc36.32, Cpa.g.sc361.3, Cpa.g.sc3630.1, Cpa.g.sc365.3, Cpa.g.sc37.10, Cpa.g.sc37.108, Cpa.g.sc37.112, Cpa.g.sc37.120, Cpa.g.sc37.136, Cpa.g.sc37.149, Cpa.g.sc37.28, Cpa.g.sc37.34, Cpa.g.sc37.89, Cpa.g.sc37.96, Cpa.g.sc373.1, Cpa.g.sc376.4, Cpa.g.sc38.34, Cpa.g.sc38.43, Cpa.g.sc38.79, Cpa.g.sc388.7, Cpa.g.sc39.110, Cpa.g.sc39.3, Cpa.g.sc39.7, Cpa.g.sc394.4,
Cpa.g.sc4.103, Cpa.g.sc4.112, Cpa.g.sc4.138, Cpa.g.sc4.179, Cpa.g.sc4.181, Cpa.g.sc4.187, Cpa.g.sc4.204, Cpa.g.sc4.210, Cpa.g.sc4.223, Cpa.g.sc4.50, Cpa.g.sc4.69, Cpa.g.sc40.31, Cpa.g.sc40.39, Cpa.g.sc403.1, Cpa.g.sc4056.1, Cpa.g.sc41.83, Cpa.g.sc41.89, Cpa.g.sc414.3, Cpa.g.sc42.100, Cpa.g.sc42.122, Cpa.g.sc42.145, Cpa.g.sc42.150, Cpa.g.sc42.167, Cpa.g.sc42.184, Cpa.g.sc42.46,
Cpa.g.sc423.7, Cpa.g.sc426.2, Cpa.g.sc43.104, Cpa.g.sc43.109, Cpa.g.sc43.122, Cpa.g.sc43.138, Cpa.g.sc43.48, Cpa.g.sc43.66, Cpa.g.sc43.76, Cpa.g.sc43.78, Cpa.g.sc43.86, Cpa.g.sc43.94, Cpa.g.sc435.1, Cpa.g.sc438.4, Cpa.g.sc439.1, Cpa.g.sc439.3, Cpa.g.sc439.5, Cpa.g.sc439.7, Cpa.g.sc44.119, Cpa.g.sc44.122, Cpa.g.sc44.60, Cpa.g.sc44.71, Cpa.g.sc44.73, Cpa.g.sc44.74, Cpa.g.sc44.78,
Cpa.g.sc44.95, Cpa.g.sc44.98, Cpa.g.sc44.99, Cpa.g.sc45.59, Cpa.g.sc46.117, Cpa.g.sc46.14, Cpa.g.sc46.140, Cpa.g.sc46.144, Cpa.g.sc46.151, Cpa.g.sc46.22, Cpa.g.sc46.27, Cpa.g.sc46.32, Cpa.g.sc46.49, Cpa.g.sc46.74, Cpa.g.sc46.81, Cpa.g.sc46.88, Cpa.g.sc464.1, Cpa.g.sc47.3, Cpa.g.sc47.58, Cpa.g.sc48.112, Cpa.g.sc48.124, Cpa.g.sc48.133, Cpa.g.sc48.15, Cpa.g.sc48.162, Cpa.g.sc48.174,
Cpa.g.sc48.72, Cpa.g.sc48.75, Cpa.g.sc480.4, Cpa.g.sc481.1, Cpa.g.sc487.2, Cpa.g.sc489.5, Cpa.g.sc489.6, Cpa.g.sc49.112, Cpa.g.sc49.122, Cpa.g.sc49.157, Cpa.g.sc49.26, Cpa.g.sc49.31, Cpa.g.sc49.32, Cpa.g.sc49.48, Cpa.g.sc49.71, Cpa.g.sc49.94, Cpa.g.sc494.1, Cpa.g.sc5.106, Cpa.g.sc5.128, Cpa.g.sc5.165, Cpa.g.sc5.180, Cpa.g.sc5.194, Cpa.g.sc5.232, Cpa.g.sc5.248, Cpa.g.sc5.261,
Cpa.g.sc5.28, Cpa.g.sc5.303, Cpa.g.sc5.314, Cpa.g.sc5.339, Cpa.g.sc5.51, Cpa.g.sc5.63, Cpa.g.sc5.66, Cpa.g.sc5.71, Cpa.g.sc5.72, Cpa.g.sc5.77, Cpa.g.sc5.94, Cpa.g.sc50.154, Cpa.g.sc50.19, Cpa.g.sc50.28, Cpa.g.sc50.29, Cpa.g.sc50.3, Cpa.g.sc50.37, Cpa.g.sc50.42, Cpa.g.sc50.43, Cpa.g.sc50.49, Cpa.g.sc50.50, Cpa.g.sc50.58, Cpa.g.sc50.73, Cpa.g.sc50.90, Cpa.g.sc505.1,
Cpa.g.sc505.2, Cpa.g.sc505.4, Cpa.g.sc505.5, Cpa.g.sc505.6, Cpa.g.sc51.120, Cpa.g.sc51.124, Cpa.g.sc51.136, Cpa.g.sc51.138, Cpa.g.sc51.139, Cpa.g.sc51.23, Cpa.g.sc51.67, Cpa.g.sc51.84, Cpa.g.sc516.1, Cpa.g.sc519.1, Cpa.g.sc52.101, Cpa.g.sc52.116, Cpa.g.sc52.117, Cpa.g.sc52.143, Cpa.g.sc52.26, Cpa.g.sc52.33, Cpa.g.sc52.7, Cpa.g.sc52.97, Cpa.g.sc53.116, Cpa.g.sc53.118, Cpa.g.sc53.160,
Cpa.g.sc53.164, Cpa.g.sc53.26, Cpa.g.sc53.3, Cpa.g.sc53.42, Cpa.g.sc53.88, Cpa.g.sc537.2, Cpa.g.sc538.1, Cpa.g.sc54.14, Cpa.g.sc54.28, Cpa.g.sc54.30, Cpa.g.sc54.67, Cpa.g.sc54.68, Cpa.g.sc545.3, Cpa.g.sc546.1, Cpa.g.sc55.104, Cpa.g.sc55.116, Cpa.g.sc55.142, Cpa.g.sc55.15, Cpa.g.sc55.150, Cpa.g.sc55.155, Cpa.g.sc55.163, Cpa.g.sc55.3, Cpa.g.sc55.31, Cpa.g.sc55.51, Cpa.g.sc55.54,
Cpa.g.sc55.64, Cpa.g.sc55.70, Cpa.g.sc56.26, Cpa.g.sc56.56, Cpa.g.sc566.2, Cpa.g.sc566.3, Cpa.g.sc57.21, Cpa.g.sc57.28, Cpa.g.sc57.32, Cpa.g.sc57.4, Cpa.g.sc57.70, Cpa.g.sc57.71, Cpa.g.sc57.85, Cpa.g.sc58.100, Cpa.g.sc58.45, Cpa.g.sc58.61, Cpa.g.sc59.128, Cpa.g.sc59.132, Cpa.g.sc59.23, Cpa.g.sc594.1, Cpa.g.sc6.108, Cpa.g.sc6.118, Cpa.g.sc6.121, Cpa.g.sc6.124, Cpa.g.sc6.130,
Cpa.g.sc6.132, Cpa.g.sc6.17, Cpa.g.sc6.173, Cpa.g.sc6.175, Cpa.g.sc6.196, Cpa.g.sc6.199, Cpa.g.sc6.202, Cpa.g.sc6.206, Cpa.g.sc6.219, Cpa.g.sc6.226, Cpa.g.sc6.244, Cpa.g.sc6.255, Cpa.g.sc6.280, Cpa.g.sc6.32, Cpa.g.sc6.327, Cpa.g.sc6.354, Cpa.g.sc6.361, Cpa.g.sc6.368, Cpa.g.sc6.395, Cpa.g.sc6.397, Cpa.g.sc6.40, Cpa.g.sc6.406, Cpa.g.sc6.41, Cpa.g.sc6.423, Cpa.g.sc6.428,
Cpa.g.sc6.72, Cpa.g.sc6.75, Cpa.g.sc6.98, Cpa.g.sc60.39, Cpa.g.sc60.4, Cpa.g.sc60.5, Cpa.g.sc60.6, Cpa.g.sc60.75, Cpa.g.sc61.16, Cpa.g.sc61.31, Cpa.g.sc61.32, Cpa.g.sc61.41, Cpa.g.sc62.11, Cpa.g.sc62.157, Cpa.g.sc62.160, Cpa.g.sc62.23, Cpa.g.sc62.24, Cpa.g.sc62.25, Cpa.g.sc62.4, Cpa.g.sc62.51, Cpa.g.sc62.63, Cpa.g.sc62.76, Cpa.g.sc62.78, Cpa.g.sc625.2, Cpa.g.sc625.3,
Cpa.g.sc625.4, Cpa.g.sc63.29, Cpa.g.sc634.3, Cpa.g.sc638.2, Cpa.g.sc64.115, Cpa.g.sc64.15, Cpa.g.sc64.16, Cpa.g.sc64.19, Cpa.g.sc64.53, Cpa.g.sc64.55, Cpa.g.sc64.66, Cpa.g.sc64.77, Cpa.g.sc640.1, Cpa.g.sc65.141, Cpa.g.sc65.159, Cpa.g.sc65.17, Cpa.g.sc65.18, Cpa.g.sc65.19, Cpa.g.sc65.20, Cpa.g.sc65.37, Cpa.g.sc65.4, Cpa.g.sc65.44, Cpa.g.sc65.48, Cpa.g.sc65.5, Cpa.g.sc65.63,
Cpa.g.sc65.76, Cpa.g.sc65.77, Cpa.g.sc654.3, Cpa.g.sc654.4, Cpa.g.sc654.5, Cpa.g.sc654.6, Cpa.g.sc654.7, Cpa.g.sc66.17, Cpa.g.sc66.26, Cpa.g.sc66.56, Cpa.g.sc66.59, Cpa.g.sc66.60, Cpa.g.sc660.1, Cpa.g.sc67.60, Cpa.g.sc67.79, Cpa.g.sc684.1, Cpa.g.sc69.31, Cpa.g.sc69.33, Cpa.g.sc69.52, Cpa.g.sc69.72, Cpa.g.sc69.81, Cpa.g.sc695.1, Cpa.g.sc695.2, Cpa.g.sc695.4, Cpa.g.sc695.5,
Cpa.g.sc695.6, Cpa.g.sc695.7, Cpa.g.sc695.8, Cpa.g.sc7.12, Cpa.g.sc7.125, Cpa.g.sc7.129, Cpa.g.sc7.130, Cpa.g.sc7.131, Cpa.g.sc7.134, Cpa.g.sc7.137, Cpa.g.sc7.163, Cpa.g.sc7.22, Cpa.g.sc7.238, Cpa.g.sc7.239, Cpa.g.sc7.253, Cpa.g.sc7.269, Cpa.g.sc7.3, Cpa.g.sc7.36, Cpa.g.sc7.53, Cpa.g.sc7.6, Cpa.g.sc7.72, Cpa.g.sc7.81, Cpa.g.sc7.92, Cpa.g.sc70.1, Cpa.g.sc70.104,
Cpa.g.sc70.116, Cpa.g.sc70.118, Cpa.g.sc70.18, Cpa.g.sc70.21, Cpa.g.sc70.47, Cpa.g.sc70.6, Cpa.g.sc70.77, Cpa.g.sc70.84, Cpa.g.sc70.98, Cpa.g.sc71.62, Cpa.g.sc71.70, Cpa.g.sc71.72, Cpa.g.sc72.18, Cpa.g.sc72.47, Cpa.g.sc72.56, Cpa.g.sc73.13, Cpa.g.sc73.3, Cpa.g.sc73.4, Cpa.g.sc74.23, Cpa.g.sc74.64, Cpa.g.sc74.80, Cpa.g.sc74.84, Cpa.g.sc74.86, Cpa.g.sc74.95, Cpa.g.sc75.20,
Cpa.g.sc75.21, Cpa.g.sc75.57, Cpa.g.sc75.88, Cpa.g.sc752.1, Cpa.g.sc752.2, Cpa.g.sc758.1, Cpa.g.sc758.2, Cpa.g.sc758.3, Cpa.g.sc758.4, Cpa.g.sc76.38, Cpa.g.sc768.1, Cpa.g.sc77.12, Cpa.g.sc77.13, Cpa.g.sc77.16, Cpa.g.sc77.48, Cpa.g.sc77.61, Cpa.g.sc78.11, Cpa.g.sc78.15, Cpa.g.sc78.40, Cpa.g.sc78.7, Cpa.g.sc78.76, Cpa.g.sc785.2, Cpa.g.sc786.1, Cpa.g.sc79.43, Cpa.g.sc79.60,
Cpa.g.sc798.1, Cpa.g.sc8.103, Cpa.g.sc8.146, Cpa.g.sc8.157, Cpa.g.sc8.161, Cpa.g.sc8.182, Cpa.g.sc8.187, Cpa.g.sc8.199, Cpa.g.sc8.222, Cpa.g.sc8.223, Cpa.g.sc8.234, Cpa.g.sc8.239, Cpa.g.sc8.249, Cpa.g.sc8.251, Cpa.g.sc8.253, Cpa.g.sc8.255, Cpa.g.sc8.288, Cpa.g.sc8.295, Cpa.g.sc8.51, Cpa.g.sc8.53, Cpa.g.sc8.54, Cpa.g.sc8.70, Cpa.g.sc8.85, Cpa.g.sc80.1, Cpa.g.sc80.103,
Cpa.g.sc80.104, Cpa.g.sc80.14, Cpa.g.sc80.18, Cpa.g.sc80.19, Cpa.g.sc80.20, Cpa.g.sc80.21, Cpa.g.sc80.23, Cpa.g.sc80.24, Cpa.g.sc80.75, Cpa.g.sc80.88, Cpa.g.sc80.93, Cpa.g.sc80.94, Cpa.g.sc807.4, Cpa.g.sc81.11, Cpa.g.sc81.122, Cpa.g.sc81.123, Cpa.g.sc81.124, Cpa.g.sc81.125, Cpa.g.sc81.126, Cpa.g.sc81.160, Cpa.g.sc81.85, Cpa.g.sc82.59, Cpa.g.sc83.103, Cpa.g.sc83.80, Cpa.g.sc83.93,
Cpa.g.sc83.99, Cpa.g.sc84.12, Cpa.g.sc84.23, Cpa.g.sc84.25, Cpa.g.sc84.41, Cpa.g.sc84.49, Cpa.g.sc84.59, Cpa.g.sc84.74, Cpa.g.sc84.8, Cpa.g.sc84.82, Cpa.g.sc84.89, Cpa.g.sc847.1, Cpa.g.sc85.115, Cpa.g.sc85.120, Cpa.g.sc85.133, Cpa.g.sc85.56, Cpa.g.sc85.82, Cpa.g.sc85.9, Cpa.g.sc85.93, Cpa.g.sc851.1, Cpa.g.sc86.17, Cpa.g.sc86.34, Cpa.g.sc86.64, Cpa.g.sc86.65, Cpa.g.sc862.1,
Cpa.g.sc865.1, Cpa.g.sc87.103, Cpa.g.sc87.13, Cpa.g.sc87.20, Cpa.g.sc87.3, Cpa.g.sc87.35, Cpa.g.sc87.7, Cpa.g.sc87.85, Cpa.g.sc87.9, Cpa.g.sc871.3, Cpa.g.sc89.42, Cpa.g.sc89.64, Cpa.g.sc89.70, Cpa.g.sc89.73, Cpa.g.sc898.4, Cpa.g.sc9.102, Cpa.g.sc9.105, Cpa.g.sc9.161, Cpa.g.sc9.168, Cpa.g.sc9.175, Cpa.g.sc9.186, Cpa.g.sc9.189, Cpa.g.sc9.191, Cpa.g.sc9.193, Cpa.g.sc9.285,
Cpa.g.sc9.288, Cpa.g.sc9.289, Cpa.g.sc9.294, Cpa.g.sc9.300, Cpa.g.sc9.313, Cpa.g.sc9.323, Cpa.g.sc9.328, Cpa.g.sc9.36, Cpa.g.sc9.363, Cpa.g.sc9.41, Cpa.g.sc9.72, Cpa.g.sc9.75, Cpa.g.sc9.95, Cpa.g.sc90.16, Cpa.g.sc90.22, Cpa.g.sc90.5, Cpa.g.sc90.52, Cpa.g.sc90.62, Cpa.g.sc90.64, Cpa.g.sc90.68, Cpa.g.sc900.5, Cpa.g.sc91.20, Cpa.g.sc91.27, Cpa.g.sc919.2, Cpa.g.sc92.16,
Cpa.g.sc92.68, Cpa.g.sc92.83, Cpa.g.sc92.92, Cpa.g.sc92.99, Cpa.g.sc929.1, Cpa.g.sc93.28, Cpa.g.sc94.23, Cpa.g.sc94.54, Cpa.g.sc94.62, Cpa.g.sc941.1, Cpa.g.sc95.11, Cpa.g.sc95.69, Cpa.g.sc95.76, Cpa.g.sc95.8, Cpa.g.sc952.1, Cpa.g.sc954.3, Cpa.g.sc96.34, Cpa.g.sc96.40, Cpa.g.sc96.47, Cpa.g.sc96.57, Cpa.g.sc96.59, Cpa.g.sc97.47, Cpa.g.sc97.78, Cpa.g.sc97.89, Cpa.g.sc98.6,
Cpa.g.sc99.20, Cpa.g.sc99.32, Cpa.g.sc99.39, Cpa.g.sc99.63, Cpa.g.sc99.9, Cpa.g.sc996.1

RNA biosynthesis > organelle machinery (63):
- Cpa.g.sc36.174
- Cpa.g.sc17.174
- Cpa.g.sc4.99
- Cpa.g.c48158
- Cpa.g.sc17.56
- Cpa.g.sc2293.2
- Cpa.g.sc104.58
- Cpa.g.sc10.141
- Cpa.g.sc2154.2
- Cpa.g.sc287.2
- Cpa.g.sc74.56
- Cpa.g.sc56.88
- Cpa.g.sc12.192
- Cpa.g.sc16.125
- Cpa.g.sc46.194
- Cpa.g.sc5.356
- Cpa.g.c28389.2
- Cpa.g.sc60.7
- Cpa.g.sc3.54
- Cpa.g.sc59.123
- Cpa.g.sc176.24
- Cpa.g.sc1.44
- Cpa.g.sc132.6
- Cpa.g.sc51.34
- Cpa.g.sc3807.1
- Cpa.g.c32259
- Cpa.g.sc35.13
- Cpa.g.sc8.72
- Cpa.g.sc171.37
- Cpa.g.c47879
- Cpa.g.sc94.76
- Cpa.g.sc135.43
- Cpa.g.sc30.93
- Cpa.g.sc12.193
- Cpa.g.sc36.118
- Cpa.g.sc13.210
- Cpa.g.sc73.29
- Cpa.g.c42072
- Cpa.g.sc101.32
- Cpa.g.sc14.252
- Cpa.g.sc26.317
- Cpa.g.sc30.130
- Cpa.g.sc13.147
- Cpa.g.sc139.30
- Cpa.g.sc81.95
- Cpa.g.sc56.93
- Cpa.g.sc245.9
- Cpa.g.sc5.349
- Cpa.g.sc125.39
- Cpa.g.sc6.426
- Cpa.g.sc3.154
- Cpa.g.sc51.36
- Cpa.g.sc130.3
- Cpa.g.sc151.12
- Cpa.g.sc66.48
- Cpa.g.sc3.102
- Cpa.g.sc56.16
- Cpa.g.sc17.57
- Cpa.g.sc43.154
- Cpa.g.sc62.154
- Cpa.g.sc9.127
- Cpa.g.sc62.107
- Cpa.g.sc441.3
